Fatty acid beta-oxidation in Loa loa

Class: Lipid metabolism. Proteins placed by automatic annotation (unreviewed entries).

Member: carnitine O-palmitoyltransferase (EC 2.3.1.21). Genes: LOAG_06041 (A0A1I7W292)
  (R)-carnitine + hexadecanoyl-CoA = O-hexadecanoyl-(R)-carnitine + CoA [RHEA:12661]
Member: enoyl-CoA hydratase (EC 4.2.1.17); 3-hydroxyacyl-CoA dehydrogenase (EC 1.1.1.35); long-chain-3-hydroxyacyl-CoA dehydrogenase (EC 1.1.1.211). Genes: A0A1I7W003
  a (3S)-3-hydroxyacyl-CoA = a (2E)-enoyl-CoA + H2O [RHEA:16105]
  a (3S)-3-hydroxyacyl-CoA + NAD(+) = a 3-oxoacyl-CoA + NADH + H(+) [RHEA:22432]
  a 4-saturated-(3S)-3-hydroxyacyl-CoA = a (3E)-enoyl-CoA + H2O [RHEA:20724]
  (3S)-hydroxyhexadecanoyl-CoA + NAD(+) = 3-oxohexadecanoyl-CoA + NADH + H(+) [RHEA:31159]
  (3S)-hydroxydecanoyl-CoA + NAD(+) = 3-oxodecanoyl-CoA + NADH + H(+) [RHEA:31187]
  (3S)-hydroxyhexadecanoyl-CoA = (2E)-hexadecenoyl-CoA + H2O [RHEA:31163]
  (3S)-hydroxyoctanoyl-CoA + NAD(+) = 3-oxooctanoyl-CoA + NADH + H(+) [RHEA:31195]
  (3S)-3-hydroxydodecanoyl-CoA = (2E)-dodecenoyl-CoA + H2O [RHEA:31075]
  (3S)-hydroxyoctanoyl-CoA = (2E)-octenoyl-CoA + H2O [RHEA:31199]
  (3S)-3-hydroxydodecanoyl-CoA + NAD(+) = 3-oxododecanoyl-CoA + NADH + H(+) [RHEA:31179]
  (3S)-hydroxytetradecanoyl-CoA + NAD(+) = 3-oxotetradecanoyl-CoA + NADH + H(+) [RHEA:31167]
  1'-[1,2-di-(9Z,12Z-octadecadienoyl)-sn-glycero-3-phospho]-3'-[1-(9Z,12Z-octadecadienoyl)-sn-glycero-3-phospho]-glycerol + (9Z)-octadecenoyl-CoA = 1'-[1,2-di-(9Z,12Z-octadecadienoyl)-sn-glycero-3-phospho]-3'-[1-(9Z,12Z-octadecadienoyl)-2-(9Z-octadecenoyl)-sn-glycero-3-phospho]-glycerol + CoA [RHEA:43676]
  a long-chain (3S)-3-hydroxy fatty acyl-CoA + NAD(+) = a long-chain 3-oxo-fatty acyl-CoA + NADH + H(+) [RHEA:52656]
  1'-[1,2-di-(9Z,12Z-octadecadienoyl)-sn-glycero-3-phospho]-3'-[1-(9Z,12Z-octadecadienoyl)-sn-glycero-3-phospho]-glycerol + (9Z,12Z)-octadecadienoyl-CoA = 1',3'-bis-[1,2-di-(9Z,12Z-octadecadienoyl)-sn-glycero-3-phospho]-glycerol + CoA [RHEA:43672]
  1'-[1,2-di-(9Z,12Z-octadecadienoyl)-sn-glycero-3-phospho]-3'-[1-(9Z,12Z-octadecadienoyl)-sn-glycero-3-phospho]-glycerol + hexadecanoyl-CoA = 1'-[1,2-di-(9Z,12Z-octadecadienoyl)-sn-glycero-3-phospho]-3'-[1-(9Z,12Z-octadecadienoyl)-2-hexadecanoyl-sn-glycero-3-phospho]-glycerol + CoA [RHEA:43680]
Member. Genes: A0A1I7VF37
  4,8-dimethylnonanoyl-CoA + (R)-carnitine = O-4,8-dimethylnonanoyl-(R)-carnitine + CoA [RHEA:44860]
Member. Genes: LOAG_07056 (A0A1I7V5Y9)
  (3E,5Z)-octadienoyl-CoA = (2E,4E)-octadienoyl-CoA [RHEA:45244]
  (3E,5Z,8Z,11Z,14Z)-eicosapentaenoyl-CoA = (2E,4E,8Z,11Z,14Z)-eicosapentaenoyl-CoA [RHEA:45224]
